KDO(2)-lipid A biosynthesis in Aquimixticola soesokkakensis

Class: Glycolipid biosynthesis. Proteins placed by automatic annotation (unreviewed entries).

Other members. Genes: acpP (AQS8620_01878, A0A1Y5ST37)
